A KEGG organism pathway
Organism: Geotrypetes seraphini (Gaboon caecilian) (Eukaryotes > Animals > Amphibians > Gymnophiona)
Genes are placed on KEGG's reference pathway by orthology. The organism may not use every step.

Reaction sequence 1
1) Pyruvate + Thiamin diphosphate => 2-(alpha-Hydroxyethyl)thiamine diphosphate. Pyruvate + Thiamin diphosphate <=> 2-(alpha-Hydroxyethyl)thiamine diphosphate + CO2 (R00014, EC 1.2.4.1). Catalysed by pyruvate dehydrogenase E1 component subunit alpha: PDHA1 (117362647); pyruvate dehydrogenase E1 component subunit beta: PDHB (117351253).
2) 2-(alpha-Hydroxyethyl)thiamine diphosphate + Enzyme N6-(lipoyl)lysine <=> [Dihydrolipoyllysine-residue acetyltransferase] S-acetyldihydrolipoyllysine + Thiamin diphosphate (R03270, EC 1.2.4.1). Catalysed by pyruvate dehydrogenase E1 component subunit alpha: PDHA1; pyruvate dehydrogenase E1 component subunit beta: PDHB.
3) [Dihydrolipoyllysine-residue acetyltransferase] S-acetyldihydrolipoyllysine <=> Acetyl-CoA + Enzyme N6-(dihydrolipoyl)lysine. Acetyl-CoA + Enzyme N6-(dihydrolipoyl)lysine <=> CoA + [Dihydrolipoyllysine-residue acetyltransferase] S-acetyldihydrolipoyllysine (R02569, EC 2.3.1.12). Catalysed by pyruvate dehydrogenase E2 component (dihydrolipoyllysine-residue acetyltransferase): DLAT (117347513).
  Alternative to steps 1-3: Pyruvate => Acetyl-CoA. Pyruvate + CoA + NAD+ <=> Acetyl-CoA + CO2 + NADH + H+ (R00209, EC 1.2.1.104). Catalysed by pyruvate dehydrogenase E1 component subunit alpha: PDHA1; pyruvate dehydrogenase E1 component subunit beta: PDHB; dihydrolipoyl dehydrogenase: DLD (117367287); pyruvate dehydrogenase E2 component (dihydrolipoyllysine-residue acetyltransferase): DLAT.
4) Enzyme N6-(dihydrolipoyl)lysine <=> Enzyme N6-(lipoyl)lysine. Enzyme N6-(dihydrolipoyl)lysine + NAD+ <=> Enzyme N6-(lipoyl)lysine + NADH + H+ (R07618, EC 1.8.1.4). Catalysed by dihydrolipoyl dehydrogenase: DLD.

Further reactions
  (S)-Malate <=> Pyruvate + CO2. (S)-Malate + NADP+ <=> Pyruvate + CO2 + NADPH + H+ (R00216, EC 1.1.1.40). Catalysed by malate dehydrogenase (oxaloacetate-decarboxylating)(NADP+): ME1 (117358087), ME3 (117362673).
  Oxaloacetate <=> (S)-Malate. (S)-Malate + NAD+ <=> Oxaloacetate + NADH + H+ (R00342, EC 1.1.1.37). Catalysed by malate dehydrogenase: MDH1 (117356599); malate dehydrogenase: MDH2 (117348826).
  Phosphoenolpyruvate => Pyruvate. ATP + Pyruvate <=> ADP + Phosphoenolpyruvate (R00200, EC 2.7.1.40). Catalysed by pyruvate kinase: PKM (117348287); pyruvate kinase isozymes R/L: PKLR (117350192).
  Acetyl phosphate => Acetate. Acetyl phosphate + H2O <=> Acetate + Orthophosphate (R00317, EC 3.6.1.7). Catalysed by acylphosphatase: 117353881, 117356666, ACYP2 (117358231), ACYP1 (117364054).
  Acetyl-CoA => Acetate. Acetyl-CoA + H2O <=> CoA + Acetate (R00227, EC 3.1.2.1). Catalysed by acetyl-CoA hydrolase: ACOT12 (117350200).
  Acetate <=> Acetyl adenylate. ATP + Acetate <=> Diphosphate + Acetyl adenylate (R00316, EC 6.2.1.1). Catalysed by acetyl-CoA synthetase: 117355460, ACSS1 (117356812), ACSS2 (117369060).
  Acetyl adenylate <=> Acetyl-CoA. Acetyl adenylate + CoA <=> AMP + Acetyl-CoA (R00236, EC 6.2.1.1). Catalysed by acetyl-CoA synthetase: 117355460, ACSS1, ACSS2.
  Acetyl-CoA => Acetoacetyl-CoA. 2 Acetyl-CoA <=> CoA + Acetoacetyl-CoA (R00238, EC 2.3.1.9). Catalysed by acetyl-CoA C-acetyltransferase: ACAT2 (117357965), ACAT1 (117362454), 117366295.
  (S)-Malate <=> Pyruvate. (S)-Malate + NAD+ <=> Pyruvate + CO2 + NADH + H+ (R00214, EC 1.1.1.38). Catalysed by malate dehydrogenase (oxaloacetate-decarboxylating): ME2 (117355585).
  Pyruvate => Oxaloacetate. ATP + Pyruvate + HCO3- <=> ADP + Orthophosphate + Oxaloacetate (R00344, EC 6.4.1.1). Catalysed by pyruvate carboxylase: PC (117364751).
  Acetyl-CoA => Malonyl-CoA. ATP + Acetyl-CoA + HCO3- <=> ADP + Orthophosphate + Malonyl-CoA (R00742, EC 6.4.1.2). Catalysed by acetyl-CoA carboxylase / biotin carboxylase 2: ACACB (117364775); acetyl-CoA carboxylase / biotin carboxylase 1: ACACA (117349007).
  (R)-Lactate => Pyruvate. (R)-Lactate + 2 Ferricytochrome c <=> Pyruvate + 2 Ferrocytochrome c + 2 H+ (R00197, EC 1.1.2.4). Catalysed by D-lactate dehydrogenase (cytochrome): LDHD (117358957).
  Phosphoenolpyruvate => Pyruvate. Nucleoside triphosphate + Pyruvate <=> NDP + Phosphoenolpyruvate (R02320, EC 2.7.1.40). Catalysed by pyruvate kinase: PKM; pyruvate kinase isozymes R/L: PKLR.
  Oxaloacetate <=> Phosphoenolpyruvate. GTP + Oxaloacetate <=> GDP + Phosphoenolpyruvate + CO2 (R00431, EC 4.1.1.32). Catalysed by phosphoenolpyruvate carboxykinase (GTP): PCK1 (117345479), PCK2 (117350147).
  Oxaloacetate <=> Phosphoenolpyruvate. ITP + Oxaloacetate <=> IDP + Phosphoenolpyruvate + CO2 (R00726, EC 4.1.1.32). Catalysed by phosphoenolpyruvate carboxykinase (GTP): PCK1, PCK2.
  (S)-Malate <=> Fumarate. (S)-Malate <=> Fumarate + H2O (R01082, EC 4.2.1.2). Catalysed by fumarate hydratase, class II: FH (117356307).
  (S)-Lactate <=> Pyruvate. (S)-Lactate + NAD+ <=> Pyruvate + NADH + H+ (R00703, EC 1.1.1.27). Catalysed by L-lactate dehydrogenase: 117351956, LDHB (117364096).
  Ethanol <=> Acetaldehyde. Ethanol + NADP+ <=> Acetaldehyde + NADPH + H+ (R00746, EC 1.1.1.2). Catalysed by alcohol dehydrogenase (NADP+): AKR1A1 (117346449), 117356745.
  Acetaldehyde <=> Acetate. Acetaldehyde + NAD+ + H2O <=> Acetate + NADH + H+ (R00710, EC 1.2.1.3). Catalysed by aldehyde dehydrogenase (NAD+): ALDH3A2 (117348868), ALDH2 (117365040), ALDH16A1 (117367818); aldehyde dehydrogenase family 9 member A1: ALDH9A1 (117367636); aldehyde dehydrogenase family 7 member A1: ALDH7A1 (117352532).
  Ethanol <=> Acetaldehyde. Ethanol + NAD+ <=> Acetaldehyde + NADH + H+ (R00754, EC 1.1.1.1). Catalysed by S-(hydroxymethyl)glutathione dehydrogenase / alcohol dehydrogenase: 117366153; alcohol dehydrogenase 1/7: 117356689, 117366111, 117366123, 117366131, 117366141; alcohol dehydrogenase 4: 117366148.
  (R)-S-Lactoylglutathione => (R)-Lactate. (R)-S-Lactoylglutathione + H2O <=> Glutathione + (R)-Lactate (R01736, EC 3.1.2.6). Catalysed by hydroxyacylglutathione hydrolase: 117369241.
  (R)-Lactaldehyde <=> Methylglyoxal. (R)-Lactaldehyde + NAD+ <=> Methylglyoxal + NADH + H+ (R02527, EC 1.1.1.79). Catalysed by glyoxylate/hydroxypyruvate reductase: 117346889, 117347215.
  (R)-S-Lactoylglutathione <=> Methylglyoxal. (R)-S-Lactoylglutathione <=> Glutathione + Methylglyoxal (R02530, EC 4.4.1.5). Catalysed by lactoylglutathione lyase: GLO1 (117357120).

Other genes on the map
  117363089: fumarylacetoacetate hydrolase domain-containing protein 2 isoform X1 [K29029; EC 5.3.2.2]

Name of this pathway: Pyruvate metabolism - Geotrypetes seraphini (Gaboon caecilian)
KEGG pathway gsh00620
Class: Metabolism > Carbohydrate metabolism

Modules complete in this genome
  Pyruvate oxidation, pyruvate => acetyl-CoA (M00307)
